One subsystem of AGORA2 Nosocomiicoccus massiliensis NP2, a genome-scale metabolic model of Nosocomiicoccus massiliensis NP2, version 2.01: 53 reactions and 19 genes.
Reactions are grouped by the subsystem they have in other AGORA2 strains.

1. CDP-glycerol polyglycerophosphate glycerophosphotransferase
   N-Acetyl-beta-D-mannosaminyl-1,4-N-acetyl-D- glucosaminyldiphosphoundecaprenol + 45 CDPglycerol ⇌ 45 CMP + 45 H+ + Prenol-45n teichoic acid  (cytoplasm)
   Genes: unknown gene and TJ68_RS06235
   MetaNetX MNXR28650

2. D-alanine-polyphosphoribitol ligase
   45 D-alanine + 45 ATP + Prenol-45n teichoic acid → 45 AMP + 45 H2O + 45 Diphosphate + Prenol-45n teichoic acid-alanine substituted  (cytoplasm)
   MetaNetX MNXR28649

3. Teichoic acid D-alanine substituted export
   Peptidoglycan polymer (n-1 subunits) + Prenol-45n teichoic acid-alanine substituted ⇌ glycerol teichoic acid (n=45), linked, D-ala substituted + Undecaprenyl phosphate  (cytoplasm)
   Genes: unknown gene and TJ68_RS06215
   MetaNetX MNXR28654

4. UDP-N-acetylglucosamine:undecaprenylphosphate N-acetylglucosamine -1-phosphate transferase, EC 2.7.8.33
   UDP-N-acetyl-alpha-D-glucosamine(2-) + Undecaprenyl phosphate → UMP + Undecaprenyl diphospho N-acetyl-glucosamine  (cytoplasm)
   Genes: TJ68_RS07100
   MetaNetX MNXR81467

5. Minor teichoic acid synthesis (n=30)
   H2O + 30 UDP-N-acetyl-D-galactosamine(2-) + 30 UDPglucose ⇌ minor teichoic acid (acetylgalactosamine glucose phosphate, n=30) + 30 UDP + 30 UMP  (cytoplasm)
   Genes: TJ68_RS06250
   MetaNetX MNXR84311

6. phospho-N-acetylmuramoyl-pentapeptide-transferase (gamma-glutamate), EC 2.7.8.13
   UDP-N-acetylmuramoyl-L-alanyl-gamma-D-glutamyl-L-lysyl-D-alanyl-D-alanine + Undecaprenyl phosphate → Undecaprenyl-diphospho-N-acetylmuramoyl-L-alanyl-gamma-D-glutamyl-L-lysyl-D-alanyl-D-alanine + UMP  (cytoplasm)
   Genes: TJ68_RS05920
   MetaNetX MNXR55822

7. UDP-N-acetylglucosamine-N-acetylmuramyl-(pentapeptide)pyrophosphoryl-undecaprenol N-acetylglucosamine transferase, EC 2.4.1.227
   Undecaprenyl-diphospho-N-acetylmuramoyl-L-alanyl-gamma-D-glutamyl-L-lysyl-D-alanyl-D-alanine + UDP-N-acetyl-alpha-D-glucosamine(2-) → H+ + Undecaprenyl-diphospho-N-acetylmuramoyl-(N-acetylglucosamine)-L-alanyl-gamma-D-glutamyl-L-lysyl-D-alanyl-D-alanine + UDP  (cytoplasm)
   Genes: TJ68_RS00195
   MetaNetX MNXR55984

8. phospho-N-acetylmuramoyl-pentapeptide-transferase (meso-2,6-diaminopimelate), EC 2.7.8.13
   Undecaprenyl phosphate + UDP-N-acetylmuramoyl-L-alanyl-D-glutamyl-meso-2,6-diaminopimeloyl-D-alanyl-D-alanine → Undecaprenyl-diphospho-N-acetylmuramoyl-L-alanyl-D-glutamyl-meso-2,6-diaminopimeloyl-D-alanyl-D-alanine + UMP  (cytoplasm)
   Genes: TJ68_RS05920
   MetaNetX MNXR4101

9. UDP-N-acetylglucosamine-N-acetylmuramyl-(pentapeptide)pyrophosphoryl-undecaprenol N-acetylglucosamine transferase, EC 2.4.1.227
   UDP-N-acetyl-alpha-D-glucosamine(2-) + Undecaprenyl-diphospho-N-acetylmuramoyl-L-alanyl-D-glutamyl-meso-2,6-diaminopimeloyl-D-alanyl-D-alanine → H+ + Undecaprenyl-diphospho-N-acetylmuramoyl-(N-acetylglucosamine)-L-ala-D-glu-meso-2,6-diaminopimeloyl-D-ala-D-ala + UDP  (cytoplasm)
   Genes: TJ68_RS00195
   MetaNetX MNXR55985

10. Peptidoglycan subunit synthesis
   Peptidoglycan polymer (n-1 subunits) + H+ + Undecaprenyl-diphospho-N-acetylmuramoyl-(N-acetylglucosamine)-L-ala-D-glu-meso-2,6-diaminopimeloyl-D-ala-D-ala → Peptidoglycan polymer (n subunits) + CO2 + Undecaprenyl diphosphate  (cytoplasm)
   Genes: TJ68_RS00300 or TJ68_RS02110
   MetaNetX MNXR67415

11. undecaprenyl-diphosphatase, EC 3.6.1.27
   H2O + Undecaprenyl diphosphate → H+ + phosphate + Undecaprenyl phosphate  (cytoplasm)
   Genes: TJ68_RS06455
   MetaNetX MNXR55989

12. Teichoic acid glucose substituted export
   Peptidoglycan polymer (n-1 subunits) + Prenol-45n teichoic acid-glucose substituted ⇌ glycerol teichoic acid (n=45), linked, glucose substituted + Undecaprenyl phosphate  (cytoplasm)
   Genes: unknown gene and TJ68_RS06215
   MetaNetX MNXR28653

13. Teichoic acid unsubstituted export
   Peptidoglycan polymer (n-1 subunits) + Prenol-45n teichoic acid ⇌ glycerol teichoic acid (n=45), linked, unsubstituted + Undecaprenyl phosphate  (cytoplasm)
   Genes: TJ68_RS06215 and unknown gene
   MetaNetX MNXR28652

14. Polyglycerol-phosphate alpha-glucosyltransferase
   Prenol-45n teichoic acid + 45 UDPglucose ⇌ 45 H+ + Prenol-45n teichoic acid-glucose substituted + 45 UDP  (cytoplasm)
   Genes: TJ68_RS08190
   MetaNetX MNXR80491

15. glucosamine-1-phosphate N-acetyltransferase, EC 2.3.1.157
   Acetyl-CoA + D-Glucosamine 1-phosphate → N-Acetyl-D-glucosamine 1-phosphate + CoA + H+  (cytoplasm)
   Genes: TJ68_RS00605 and TJ68_RS00605
   MetaNetX MNXR2417

16. Hexadecanoyl(palmitoyl)-glycerol-3-phosphate O-acyltransferase
   Glycerol 3-phosphate + fa6coa,Iso-C16:0 CoA Isohexadecanoyl-CoA ⇌ 1-hexadecanoyl-sn-glycerol 3-phosphate + CoA  (cytoplasm)
   Genes: TJ68_RS03020 and TJ68_RS05710
   MetaNetX MNXR80496

17. isoheptadecanoyl-UDP-glucosyltransferase (monoglucosyl)
   1,2-Diisoheptadecanoyl-sn-glycerol + UDPglucose ⇌ H+ + Monoglucosyl-1,2 diisoheptadecanoylglycerol + UDP  (cytoplasm)
   MetaNetX MNXR80528

18. isoheptadecanoyl-UDP-glucosyltransferase (diglucosyl)
   Monoglucosyl-1,2 diisoheptadecanoylglycerol + UDPglucose ⇌ Diglucosyl-1,2 diisoheptadecanoylglycerol + H+ + UDP  (cytoplasm)
   MetaNetX MNXR80519

19. isoheptadecanoyl-lipoteichoic acid synthesis (n=24), linked, unsubstituted, EC 2.7.8.12
   24 CDPglycerol + Diglucosyl-1,2 diisoheptadecanoylglycerol ⇌ 24 CMP + 24 H+ + Isoheptadecanoyllipoteichoic acid (n=24), linked, unsubstituted  (cytoplasm)
   MetaNetX MNXR28749

20. Isoheptadecanoyl-lipoteichoic acid synthesis n=24 linked glucose substituted
   Isoheptadecanoyllipoteichoic acid (n=24), linked, unsubstituted + 24 UDPglucose ⇌ 24 H+ + Isoheptadecanoyllipoteichoic acid (n=24), linked, glucose substituted + 24 UDP  (cytoplasm)
   Genes: TJ68_RS08190
   MetaNetX MNXR80537

21. Isoheptadecanoyl-lipoteichoic acid synthesis n=24 unlinked D-alanine substituted
   24 D-alanine + 24 ATP + Isoheptadecanoyllipoteichoic acid (n=24), linked, unsubstituted → 24 AMP + 24 H2O + Isoheptadecanoyllipoteichoic acid (n=24), linked, D-alanine substituted + 24 Diphosphate  (cytoplasm)
   MetaNetX MNXR28776

22. isoheptadecanoyl-lipoteichoic acid synthesis (n=24), linked, N-acetylglucosamine substituted, EC 2.7.8.-
   Isoheptadecanoyllipoteichoic acid (n=24), linked, unsubstituted + 24 UDP-N-acetyl-alpha-D-glucosamine(2-) ⇌ 24 H+ + Isoheptadecanoyllipoteichoic acid (n=24), linked, N-acetyl-D-glucosamine + 24 UDP  (cytoplasm)
   Genes: TJ68_RS07100
   MetaNetX MNXR67457

23. phosphoglucosamine mutase, EC 5.4.2.10
   D-Glucosamine 1-phosphate ⇌ D-Glucosamine 6-phosphate  (cytoplasm)
   Genes: TJ68_RS07460
   MetaNetX MNXR4183

24. Stearoyl-glycerol-3-phosphate O-acyltransferase
   Glycerol 3-phosphate + Stearoyl-CoA (n-C18:0CoA) → 1-octadecanoyl-sn-glycerol 3-phosphate + CoA  (cytoplasm)
   Genes: TJ68_RS05710 and TJ68_RS03020
   MetaNetX MNXR92341

25. Stearoyl-UDP-glucosyltransferase monoglucosyl
   1,2-Diacyl-sn-glycerol (dioctadecanoyl, n-C18:0) + UDPglucose → H+ + Monoglucosyl-1,2 distearoylglycerol + UDP  (cytoplasm)
   MetaNetX MNXR94335

26. Stearoyl-UDP-glucosyltransferase diglucosyl
   Monoglucosyl-1,2 distearoylglycerol + UDPglucose → Diglucosyl-1,2 distearoylglycerol + H+ + UDP  (cytoplasm)
   MetaNetX MNXR80518

27. stearoyl-lipoteichoic acid synthesis (n=24), linked, unsubstituted, EC 2.7.8.12
   24 CDPglycerol + Diglucosyl-1,2 distearoylglycerol ⇌ 24 CMP + 24 H+ + Stearoyllipoteichoic acid (n=24), linked, unsubstituted  (cytoplasm)
   MetaNetX MNXR28748

28. Stearoyl-lipoteichoic acsd synthesis n=24 linked glucose substituted
   Stearoyllipoteichoic acid (n=24), linked, unsubstituted + 24 UDPglucose ⇌ 24 H+ + Stearoyllipoteichoic acid (n=24), linked, glucose substituted + 24 UDP  (cytoplasm)
   Genes: TJ68_RS08190
   MetaNetX MNXR80536

29. Stearoyl-lipoteichoic acid synthesis n=24 unlinked D-alanine substituted
   24 D-alanine + 24 ATP + Stearoyllipoteichoic acid (n=24), linked, unsubstituted → 24 AMP + 24 H2O + 24 Diphosphate + Stearoyllipoteichoic acid (n=24), linked, D-alanine substituted  (cytoplasm)
   MetaNetX MNXR28775

30. stearoyl-lipoteichoic acid synthesis (n=24), linked, N-acetylglucosamine substituted, EC 2.7.8.-
   Stearoyllipoteichoic acid (n=24), linked, unsubstituted + 24 UDP-N-acetyl-alpha-D-glucosamine(2-) ⇌ 24 H+ + Stearoyllipoteichoic acid (n=24), linked, N-acetyl-D-glucosamine + 24 UDP  (cytoplasm)
   Genes: TJ68_RS07100
   MetaNetX MNXR67456

31. Tetradecanoyl-CoA(myristoyl)-glycerol-3-phosphate O-acyltransferase
   Glycerol 3-phosphate + Tetradecanoyl-CoA (n-C14:0CoA) ⇌ 1-tetradecanoyl-sn-glycerol 3-phosphate + CoA  (cytoplasm)
   Genes: TJ68_RS05710 and TJ68_RS03020
   MetaNetX MNXR28660

32. anteisoheptadecanoyl-lipoteichoic acid synthesis (n=24), linked, unsubstituted, EC 2.7.8.12
   24 CDPglycerol + Diglucosyl-1,2 dianteisoheptadecanoylglycerol ⇌ Anteisoheptadecanoyllipoteichoic acid (n=24), linked, unsubstituted + 24 CMP + 24 H+  (cytoplasm)
   MetaNetX MNXR28750

33. Anteisoheptadecanoyl-lipoteichoic acid synthesis n=24 linked glucose substituted
   Anteisoheptadecanoyllipoteichoic acid (n=24), linked, unsubstituted + 24 UDPglucose ⇌ Anteisoheptadecanoyllipoteichoic acid (n=24), linked, glucose substituted + 24 H+ + 24 UDP  (cytoplasm)
   Genes: TJ68_RS08190
   MetaNetX MNXR80538

34. Anteisoheptadecanoyl-lipoteichoic acid synthesis n=24 unlinked D-alanine substituted
   Anteisoheptadecanoyllipoteichoic acid (n=24), linked, unsubstituted + 24 D-alanine + 24 ATP → Anteisoheptadecanoyllipoteichoic acid (n=24), linked, D-alanine substituted + 24 AMP + 24 H2O + 24 Diphosphate  (cytoplasm)
   MetaNetX MNXR28777

35. anteisoheptadecanoyl-lipoteichoic acid synthesis (n=24), linked, N-acetylglucosamine substituted, EC 2.7.8.-
   Anteisoheptadecanoyllipoteichoic acid (n=24), linked, unsubstituted + 24 UDP-N-acetyl-alpha-D-glucosamine(2-) ⇌ Anteisoheptadecanoyllipoteichoic acid (n=24), linked, N-acetyl-D-glucosamine + 24 H+ + 24 UDP  (cytoplasm)
   Genes: TJ68_RS07100
   MetaNetX MNXR67458

36. Myristoyl-lipoteichoic acid synthesis n=24 linked glucose substituted
   Myristoyllipoteichoic acid (n=24), linked, unsubstituted + 24 UDPglucose ⇌ 24 H+ + Myristoyllipoteichoic acid (n=24), linked, glucose substituted + 24 UDP  (cytoplasm)
   Genes: TJ68_RS08190
   MetaNetX MNXR80535

37. Palmitoyl-lipoteichoic acid synthesis n=24 linked glucose substituted
   Palmitoyllipoteichoic acid (n=24), linked, unsubstituted + 24 UDPglucose ⇌ 24 H+ + Palmitoyllipoteichoic acid (n=24), linked, glucose substituted + 24 UDP  (cytoplasm)
   Genes: TJ68_RS08190
   MetaNetX MNXR80534

38. Anteisopentadecanoyl-lipoteichoic acid synthesis n=24 linked glucose substituted
   Anteisopentadecanoyllipoteichoic acid (n=24), linked, unsubstituted + 24 UDPglucose ⇌ Anteisopentadecanoyllipoteichoic acid (n=24), linked, glucose substituted + 24 H+ + 24 UDP  (cytoplasm)
   Genes: TJ68_RS08190
   MetaNetX MNXR80541

39. Isotetradecanoyl-lipoteichoic acid synthesis n=24 linked glucose substituted
   Isotetradecanoyllipoteichoic acid (n=24), linked, unsubstituted + 24 UDPglucose ⇌ 24 H+ + Isotetradecanoyllipoteichoic acid (n=24), linked, glucose substituted + 24 UDP  (cytoplasm)
   Genes: TJ68_RS08190
   MetaNetX MNXR80539

40. Isopentadecanoyl-lipoteichoic acid synthesis n=24 linked glucose substituted
   Isopentadecanoyllipoteichoic acid (n=24), linked, unsubstituted + 24 UDPglucose ⇌ 24 H+ + Isopentadecanoyllipoteichoic acid (n=24), linked, glucose substituted + 24 UDP  (cytoplasm)
   Genes: TJ68_RS08190
   MetaNetX MNXR80540

41. Isohexadecanoyl-lipoteichoic acid synthesis n=24 linked glucose substituted
   Isohexadecanoyllipoteichoic acid (n=24), linked, unsubstituted + 24 UDPglucose ⇌ 24 H+ + Isohexadecanoyllipoteichoic acid (n=24), linked, glucose substituted + 24 UDP  (cytoplasm)
   Genes: TJ68_RS08190
   MetaNetX MNXR80542

42. myristoyl-lipoteichoic acid synthesis (n=24), linked, N-acetylglucosamine substituted, EC 2.7.8.-
   Myristoyllipoteichoic acid (n=24), linked, unsubstituted + 24 UDP-N-acetyl-alpha-D-glucosamine(2-) ⇌ 24 H+ + Myristoyllipoteichoic acid (n=24), linked, N-acetyl-D-glucosamine + 24 UDP  (cytoplasm)
   Genes: TJ68_RS07100
   MetaNetX MNXR67455

43. palmitoyl-lipoteichoic acid synthesis (n=24), linked, N-acetylglucosamine substituted, EC 2.7.8.-
   Palmitoyllipoteichoic acid (n=24), linked, unsubstituted + 24 UDP-N-acetyl-alpha-D-glucosamine(2-) ⇌ 24 H+ + Palmitoyllipoteichoic acid (n=24), linked, N-acetyl-D-glucosamine + 24 UDP  (cytoplasm)
   Genes: TJ68_RS07100
   MetaNetX MNXR67454

44. anteisopentadecanoyl-lipoteichoic acid synthesis (n=24), linked, N-acetylglucosamine substituted, EC 2.7.8.-
   Anteisopentadecanoyllipoteichoic acid (n=24), linked, unsubstituted + 24 UDP-N-acetyl-alpha-D-glucosamine(2-) ⇌ Anteisopentadecanoyllipoteichoic acid (n=24), linked, N-acetyl-D-glucosamine + 24 H+ + 24 UDP  (cytoplasm)
   Genes: TJ68_RS07100
   MetaNetX MNXR67461

45. isotetradecanoyl-lipoteichoic acid synthesis (n=24), linked, N-acetylglucosamine substituted, EC 2.7.8.-
   Isotetradecanoyllipoteichoic acid (n=24), linked, unsubstituted + 24 UDP-N-acetyl-alpha-D-glucosamine(2-) ⇌ 24 H+ + Isotetradecanoyllipoteichoic acid (n=24), linked, N-acetyl-D-glucosamine + 24 UDP  (cytoplasm)
   Genes: TJ68_RS07100
   MetaNetX MNXR67459

46. isopentadecanoyl-lipoteichoic acid synthesis (n=24), linked, N-acetylglucosamine substituted, EC 2.7.8.-
   Isopentadecanoyllipoteichoic acid (n=24), linked, unsubstituted + 24 UDP-N-acetyl-alpha-D-glucosamine(2-) ⇌ 24 H+ + Isopentadecanoyllipoteichoic acid (n=24), linked, N-acetyl-D-glucosamine + 24 UDP  (cytoplasm)
   Genes: TJ68_RS07100
   MetaNetX MNXR67460

47. isohexadecanoyl-lipoteichoic acid synthesis (n=24), linked, N-acetylglucosamine substituted, EC 2.7.8.-
   Isohexadecanoyllipoteichoic acid (n=24), linked, unsubstituted + 24 UDP-N-acetyl-alpha-D-glucosamine(2-) ⇌ 24 H+ + Isohexadecanoyllipoteichoic acid (n=24), linked, N-acetyl-D-glucosamine + 24 UDP  (cytoplasm)
   Genes: TJ68_RS07100
   MetaNetX MNXR67462

48. UDP-N-acetylenolpyruvoylglucosamine reductase, EC 1.1.1.158
   H+ + NADPH + UDP-N-acetyl-3-O-(1-carboxyvinyl)-D-glucosamine → NADP+ + UDP-N-acetylmuramate  (cytoplasm)
   Genes: TJ68_RS07125
   MetaNetX MNXR55988

49. UDP-N-acetylmuramoyl-L-alanine synthetase, EC 6.3.2.8
   L-alanine + ATP + UDP-N-acetylmuramate → ADP + H+ + phosphate + UDP-N-acetylmuramoyl-L-alanine  (cytoplasm)
   Genes: TJ68_RS02165
   MetaNetX MNXR55986

50. UDP-N-acetylmuramoyl-L-alanyl-D-glutamate synthetase, EC 6.3.2.9
   ATP + D-Glutamate + UDP-N-acetylmuramoyl-L-alanine → ADP + H+ + phosphate + UDP-N-acetylmuramoyl-L-alanyl-D-glutamate  (cytoplasm)
   Genes: TJ68_RS05915
   MetaNetX MNXR5205

51. UDP-N-acetylmuramoyl-L-alanyl-D-glutamyl-meso-2,6-diaminopimelate synthetase, EC 6.3.2.13
   meso-2,6-Diaminoheptanedioate + ATP + UDP-N-acetylmuramoyl-L-alanyl-D-glutamate → ADP + H+ + phosphate + UDP-N-acetylmuramoyl-L-alanyl-D-gamma-glutamyl-meso-2,6-diaminopimelate  (cytoplasm)
   Genes: TJ68_RS06315
   MetaNetX MNXR5186

52. UDP-N-acetylmuramoyl-L-alanyl-D-glutamyl-meso-2,6-diaminopimeloyl-D-alanyl-D-alanine synthetase, EC 6.3.2.15
   D-Alanyl-D-alanine + ATP + UDP-N-acetylmuramoyl-L-alanyl-D-gamma-glutamyl-meso-2,6-diaminopimelate → ADP + H+ + phosphate + UDP-N-acetylmuramoyl-L-alanyl-D-glutamyl-meso-2,6-diaminopimeloyl-D-alanyl-D-alanine  (cytoplasm)
   Genes: TJ68_RS02930
   MetaNetX MNXR5251

53. Undecaprenyl diphosphate synthase, EC 2.5.1.31
   Farnesyl diphosphate + 8 Isopentenyl diphosphate → 8 Diphosphate + Undecaprenyl diphosphate  (cytoplasm)
   MetaNetX MNXR55990

Subsystem: Cell wall biosynthesis